Organism: Apolygus lucorum. Proteins placed by automatic annotation (unreviewed entries).

Member: deoxyhypusine monooxygenase (EC 1.14.99.29). Genes: GE061_012415 (A0A6A4JS56)
  [eIF5A protein]-deoxyhypusine + AH2 + O2 = [eIF5A protein]-hypusine + A + H2O [RHEA:14101]

Pathway: eIF5A hypusination (protein modification) in Apolygus lucorum.
